Organism: Oscillibacter hominis. Proteins placed by automatic annotation (unreviewed entries).

Sub-pathway: glycine from L-threonine
Step 2 of 2: glycine C-acetyltransferase (EC 2.3.1.29). Genes: kbl (H8790_08410, A0A7G9B1T0)
  glycine + acetyl-CoA = (2S)-2-amino-3-oxobutanoate + CoA [RHEA:20736]

Pathway: L-threonine degradation via oxydo-reductase pathway (amino-acid degradation) in Oscillibacter hominis.
